thyroid hormone metabolism II (via conjugation and/or degradation) in Hypericibacter adhaerens
Subsystem of Hypericibacter-adhaerens (paromita98/RECONSTRUCTION-OF-GENOME-SCALE-METABOLIC-MODEL), a genome-scale metabolic model of Hypericibacter adhaerens. It holds 21 reactions.

- UDPglucuronate + Estrone <-> UDP + Estrone glucuronide in the cytosol. UDPglucuronate beta-D-glucuronosyltransferase(acceptor-unspecific) (EC 2.4.1.17), no gene assigned.
- 2 H+ + 2 UDPglucuronate + Bilirubin -> 2 UDP + Bilirubin-bisglucuronoside in the cytosol. UDPglucuronate beta-D-glucuronosyltransferase(acceptor-unspecific) (EC 2.4.1.17), no gene assigned.
- UDPglucuronate + Androsterone <-> UDP + Androsterone glucuronide in the cytosol. UDPglucuronate beta-D-glucuronosyltransferase(acceptor-unspecific) (EC 2.4.1.17), no gene assigned.
- UDPglucuronate + Testosterone <-> UDP + Testosterone glucuronide in the cytosol. 17beta-hydroxysteroid UDP-glucuronosyltransferase (EC 2.4.1.17), no gene assigned.
- H+ + UDPglucuronate + Tretin M -> UDP + Retinoyl glucuronide in the cytosol. rxn02078 (EC 2.4.1.17), no gene assigned.
- UDPglucuronate + Estradiol <-> UDP + Estradiol-17beta 3-glucuronide in the cytosol. UDPglucuronate beta-D-glucuronosyltransferase(acceptor-unspecific) (EC 2.4.1.17), no gene assigned.
- UDPglucuronate + Etiocholan-3alpha-ol-17-one <-> UDP + Etiocholan-3alpha-ol-17-one 3-glucuronide in the cytosol. UDPglucuronate beta-D-glucuronosyltransferase(acceptor-unspecific) (EC 2.4.1.17), no gene assigned.
- UDPglucuronate + 2-Methoxyestrone <-> UDP + 2-Methoxyestrone 3-glucuronide in the cytosol. UDPglucuronate beta-D-glucuronosyltransferase(acceptor-unspecific) (EC 2.4.1.17), no gene assigned.
- UDPglucuronate + 2-Methoxyestradiol-17beta <-> UDP + 2-Methoxy-estradiol-17beta 3-glucuronide in the cytosol. UDPglucuronate beta-D-glucuronosyltransferase(acceptor-unspecific) (EC 2.4.1.17), no gene assigned.
- UDPglucuronate + Estriol <-> UDP + 16-Glucuronide-estriol in the cytosol. UDPglucuronate beta-D-glucuronosyltransferase(acceptor-unspecific) (EC 2.4.1.17), no gene assigned.
- UDPglucuronate + Trichloroethanol <-> UDP + Urochloralic acid in the cytosol. UDP-glucuronate beta-D-glucuronosyltransferase (EC 2.4.1.17), no gene assigned.
- 3-phosphoadenylylsulfate + Phenol -> H+ + Adenosine 3-5-bisphosphate + Arylsulfate in the cytosol. 3'-Phosphoadenylylsulfate:phenol sulfotransferase (EC 2.8.2.1), no gene assigned.
- UDPglucuronate + SN-38 <-> UDP + SN-38G in the cytosol. rxn11787 (EC 2.4.1.17), no gene assigned.
- UDPglucuronate + Codeine <-> UDP + Codeine-6-glucuronide in the cytosol. rxn11789 (EC 2.4.1.17), no gene assigned.
- UDPglucuronate + Morphine <-> UDP + Morphine-3-glucuronide in the cytosol. rxn11790 (EC 2.4.1.17), no gene assigned.
- UDPglucuronate + Morphine <-> UDP + Morphine-6-glucuronide in the cytosol. rxn11791 (EC 2.4.1.17), no gene assigned.
- UDPglucuronate + ROH <-> UDP + Glucuronide in the cytosol. UDPglucuronate beta-D-glucuronosyltransferase (acceptor-unspecific) (EC 2.4.1.17), no gene assigned.
- H2O + UDPglucuronate -> UDP + Glucuronate in the cytosol. UDP-glucuronate glucuronohydrolase (EC 2.4.1.17), no gene assigned.
- H2O + UDPglucuronate -> UDP + beta-D-Glucuronic acid in the cytosol. UDP-glucuronate glucuronohydrolase (EC 2.4.1.17), no gene assigned.
- UDPglucuronate + 4-(Methylnitrosamino)-1-(3-pyridyl)-1-butanol <-> UDP + 4-(Methylnitrosamino)-1-(3-pyridyl)-1-butanol glucuronide in the cytosol. R09426 (EC 2.4.1.17), no gene assigned.
- H+ + UDPglucuronate + 4-(Methylnitrosamino)-1-(3-pyridyl)-1-butanol <-> UDP + NNAL-N-glucuronide in the cytosol. R09427 (EC 2.4.1.17), no gene assigned.